MapMan bin: RNA biosynthesis > RNA polymerase II-dependent transcription > transcription co-activation > MEDIATOR complex > tail module > component MED14
Species: Lactuca sativa
Database: MapMan bin assignment (PLAZA 5.0)
Identifier: 15.3.4.4.3.4
Parent bin: RNA biosynthesis > RNA polymerase II-dependent transcription > transcription co-activation > MEDIATOR complex > tail module

Genes assigned to this bin (1):
- Lsat_1_v5_gn_5_53600
